A KEGG organism pathway
Organism: Citrobacter rodentium (Prokaryotes > Bacteria > Enterobacteria > Citrobacter)
The steps and any description are KEGG's general ones. This genome's genes are matched to them by orthology.

## Interactions and regulation (reference wiring, genes placed by orthology)
qseC activates qseB, kdpE and ROD_24971 [glrR] by phosphorylation.
ROD_24971 [glrR] indirectly represses expression of uhpB and uhpA.
kdpE induces expression of ler.
ler indirectly activates ROD_24971 [glrR].
qseB induces expression of flhD and flhC.
qseB represses expression of uhpB and uhpA.
ROD_24991 [glrK] activates ROD_24971 [glrR] by phosphorylation.
luxS is linked to R-THMF (relation type not given).
uhpB activates uhpA by phosphorylation.
uhpA represses expression of ler.
croI is linked to croR via N-(3-Oxohexanoyl)-L-homoserine lactone/N-(3-Oxooctanoyl)homoserine lactone.
croR induces expression of croI and croR.
croR represses expression of croR and rcsA.
ROD_17141 [gmr] acts indirectly on ROD_25701 [bapA].
crp induces expression of zur.

## Genes
luxS (ROD_31241): S-ribosylhomocysteinase [K07173; EC 4.4.1.21]
hfq (ROD_32321): host factor-I protein (HF-I) [K03666]
trpE (ROD_17391): anthranilate synthase component I [K01657; EC 4.1.3.27]
aroG (ROD_07421): phospho-2-dehydro-3-deoxyheptonate aldolase,Phe-sensitive [K01626; EC 2.5.1.54]
aroH (ROD_13511): phospho-2-dehydro-3-deoxyheptonate aldolase,Trp-sensitive [K01626; EC 2.5.1.54]
aroF (ROD_25521): phospho-2-dehydro-3-deoxyheptonate aldolase,tyr-sensitive [K01626; EC 2.5.1.54]
qseC (ROD_35681): two-component system sensor kinase [K07645; EC 2.7.13.3]
qseB (ROD_35671): two-component system response regulator [K07666]
ROD_24991: two-component system sensor kinase [K07711; EC 2.7.13.3]
ROD_24971: two-component system response regulator [K07715]
flhD (ROD_19451): transcriptional activator FlhD [K02403]
flhC (ROD_19441): flagellar transcriptional activator [K02402]
kdpE (ROD_07001): two-component response regulator [K07667]
uhpB (ROD_04081): two-component system sensor histidine kinase [K20263; EC 2.7.13.3]
uhpA (ROD_04091): two-component system response regulator protein [K20264]
ler (ROD_30151): Ler transcriptional regulator [K20552]
sdiA (ROD_19711): regulatory protein [K07782]
ROD_15941: ABC transporter, substrate-binding protein [K02055]
ROD_15911: ABC transporter, permease protein [K02053]
ROD_15921: ABC transporter, permease protein [K02054]
ROD_15931: ABC transporter, ATP-binding protein [K02052]
livJ (ROD_43651): leu/ile/val ABC transporter, substrate-binding protein [K01999]
livK (ROD_43681): leucine-specific ABC transporter,substrate-binding protein [K01999]
livH (ROD_43691): high-affinity branched-chain amino acid ABC transporter, permease protein [K01997]
livM (ROD_43701): high-affinity branched-chain amino acid ABC transporter, permease protein [K01998]
livG (ROD_43711): high-affinity branched-chain amino acid ABC transporter, ATP-binding protein [K01995]
livF (ROD_43721): high-affinity branched-chain amino acid ABC transporter, ATP-binding protein [K01996]
croI (ROD_29521): N-acyl homoserine lactone synthase CroI [K22956; EC 2.3.1.184]
croR (ROD_29511): quorum sensing transcriptional regulator CroR [K19734]
rcsA (ROD_20311): colanic acid capsullar biosynthesis activation protein A [K07781]
ROD_17141: putative signal transduction protein [K14051; EC 3.1.4.52]
ROD_25701: large repetitive protein [K20276]
fadD (ROD_18441): long-chain-fatty-acid--CoA ligase [K01897; EC 6.2.1.3]
crp (ROD_44521): cyclic AMP receptor protein (catabolite gene activator) [K10914]
zur (ROD_37001): zinc uptake regulation protein [K09823]
ribA (ROD_17231): GTP cyclohydrolase II [K01497; EC 3.5.4.25]
ribD (ROD_04631): riboflavin biosynthesis protein [K11752; EC 3.5.4.26, 1.1.1.193]
ROD_15841: putative outer membrane protein [K09936]
mdtQ (ROD_22611): multidrug resistance outer membrane protein [K18139]
cusC (ROD_35101): cation efflux system protein [K18139]
mppA (ROD_16751): periplasmic murein tripeptide binding protein [K15580]
oppA (ROD_17651): oligopeptide ABC transporter, substrate-binding protein [K15580]
oppB (ROD_17641): oligopeptide ABC transporter, permease protein [K15581]
oppC (ROD_17631): oligopeptide ABC transporter, permease protein [K15582]
oppD (ROD_17621): oligopeptide ABC transporter, ATP-binding protein [K15583]
oppF (ROD_17611): oligopeptide ABC transporter, ATP-binding protein [K10823]
ROD_22201: ABC transporter, substrate binding protein [K02035]
ROD_22191: ABC transporter permease protein [K02033]
ROD_22181: ABC transporter, permease protein [K02034]
ROD_22171: ABC transporter ATP binding protein [K02031]
ROD_22161: ABC transporter ATP-binding protein [K02032]
oxaA (ROD_40241): inner membrane protein [K03217]
secE (ROD_37711): preprotein translocase SecE subunit [K03073]
secG (ROD_46581): protein-export membrane protein [K03075]
secY (ROD_45221): preprotein translocase subunit SecY [K03076]
ROD_04551: putative preprotein translocase subunit [K03210]
secA (ROD_01041): preprotein translocase SecA subunit [K03070; EC 7.4.2.8]
ftsY (ROD_43571): cell division protein [K03110]
secB (ROD_42071): protein-export protein SecB [K03071]
ffh (ROD_25601): signal recognition particle protein [K03106; EC 3.6.5.4]

This pathway is Quorum sensing - Citrobacter rodentium.
KEGG pathway cro02024
Class: Cellular Processes > Cellular community - prokaryotes

Quorum sensing (QS) is a regulatory system that allows bacteria to share information about cell density and adjust gene expression accordingly. All QS bacteria produce and release chemical signal molecules called autoinducers (AIs) that increase in concentration as a function of cell density. The most commonly studied AIs belong to one of the following three categories: acylated homoserine lactones, also referred to as AI-1, used by Gram-negative bacteria; peptide signals, used by Gram-positive bacteria; and AI-2, used by both Gram-negative and Gram-positive bacteria. QS can be divided into at least 4 steps: production of AIs by the bacterial cell; release of AIs, either actively or passively, into the surrounding environment; recognition of AIs by specific receptors; and leading to changes in gene regulation once they exceed a threshold concentration. The processes controlled by QS include virulence, competence, conjugation, antibiotic production, motility, sporulation, and biofilm formation.
